A KEGG organism pathway
Organism: Symphalangus syndactylus (siamang) (Eukaryotes > Animals > Mammals > Primates)
Genes are placed on KEGG's reference pathway by orthology. The organism may not use every step.

Reaction sequence 1 (genes listed for only part of it)
(1) Heparan sulfate <=> (GlcA)2 (GlcN)1 (GlcNAc)1 (LIdoA)1 (S)4. Heparan sulfate + H2O <=> Heparan sulfate + G13034 (R07811, EC 3.2.1.166, 3.2.1.-). Catalysed by heparanase: HPSE (129492172); heparanase 2: HPSE2 (129467857).
(2) (GlcA)2 (GlcN)1 (GlcNAc)1 (LIdoA)1 (S)4 => (GlcA)2 (GlcN)1 (GlcNAc)1 (LIdoA)1 (S)3. G13034 + H2O <=> G13035 + Sulfate (R07812, EC 3.1.6.13). Catalysed by iduronate 2-sulfatase: IDS (129476466).
(3) (GlcA)2 (GlcN)1 (GlcNAc)1 (LIdoA)1 (S)3 => (GlcA)2 (GlcN)1 (GlcNAc)1 (S)3. G13035 + H2O <=> G13036 + L-Iduronic acid (R07813, EC 3.2.1.76). Catalysed by L-iduronidase: IDUA (129465014).
(4) (GlcA)2 (GlcN)1 (GlcNAc)1 (S)3 => (GlcA)2 (GlcN)1 (GlcNAc)1 (S)2. G13036 + H2O <=> G13037 + Sulfate (R07814, EC 3.10.1.1). Catalysed by N-sulfoglucosamine sulfohydrolase: SGSH (129461595).
(5) (GlcA)2 (GlcN)1 (GlcNAc)1 (S)2 => (GlcA)2 (GlcNAc)2 (S)2. Acetyl-CoA + G13037 <=> CoA + G13038 (R07815, EC 2.3.1.78). Catalysed by heparan-alpha-glucosaminide N-acetyltransferase: HGSNAT (129491566).
(6) (GlcA)2 (GlcNAc)2 (S)2 => (GlcA)2 (GlcNAc)1 (S)2. G13038 + H2O <=> G13039 + N-Acetyl-D-glucosamine (R07816, EC 3.2.1.50). Catalysed by alpha-N-acetylglucosaminidase: NAGLU (129469746).
(7) (GlcA)2 (GlcNAc)1 (S)2 => (GlcA)2 (GlcNAc)1 (S)1. Reaction R07817. No gene is listed for this step.
(8) (GlcA)2 (GlcNAc)1 (S)1 => (GlcA)1 (GlcNAc)1 (S)1. G13040 + H2O <=> G09660 + D-Glucuronate (R07818, EC 3.2.1.31). Catalysed by beta-glucuronidase: 129467508, GUSB (129489815), 129489816, 129490714.
(9) (GlcA)1 (GlcNAc)1 (S)1 => (GlcA)1 (GlcNAc)1. G09660 + H2O <=> G02632 + Sulfate (R07819, EC 3.1.6.14). Catalysed by N-acetylglucosamine-6-sulfatase: GNS (129466893).

Reaction sequence 2 (genes listed for only part of it)
(1) Keratan sulfate => (Gal)2 (GlcNAc)2 (S)3. Reaction R07805. No gene is listed for this step.
(2) (Gal)2 (GlcNAc)2 (S)3 => (Gal)2 (GlcNAc)2 (S)2. G01945 + H2O <=> G01977 + Sulfate (R07806, EC 3.1.6.4). Catalysed by N-acetylgalactosamine-6-sulfatase: GALNS (129457543).
(3) (Gal)2 (GlcNAc)2 (S)2 => (Gal)1 (GlcNAc)2 (S)2. G01977 + H2O <=> G13073 + D-Galactose (R07807, EC 3.2.1.23). Catalysed by beta-galactosidase: GLB1 (129485337).
(4) (Gal)1 (GlcNAc)2 (S)2 => (Gal)1 (GlcNAc)2 (S)1. G13073 + H2O <=> G13074 + Sulfate (R07808, EC 3.1.6.14). Catalysed by N-acetylglucosamine-6-sulfatase: GNS.
(5) (Gal)1 (GlcNAc)2 (S)1 => (Gal)1 (GlcNAc)1 (S)1. G13074 + H2O <=> G01391 + N-Acetyl-D-glucosamine (R07809, EC 3.2.1.52). Catalysed by hexosaminidase: HEXB (129468403), HEXA (129482302).
Alternative to steps 4-5: (Gal)1 (GlcNAc)2 (S)2 => (Gal)1 (GlcNAc)1 (S)1. G13073 + H2O <=> G01391 + N-Acetyl-D-glucosamine 6-sulfate (R07810, EC 3.2.1.52). Catalysed by hexosaminidase: HEXB, HEXA.

Reaction sequence 3 (genes listed for only part of it)
(1) Dermatan sulfate => (GalNAc)2 (GlcA)1 (LIdoA)1 (S)3. Reaction R07820. No gene is listed for this step.
(2) (GalNAc)2 (GlcA)1 (LIdoA)1 (S)3 => (GalNAc)2 (GlcA)1 (LIdoA)1 (S)2. G13041 + H2O <=> G13042 + Sulfate (R07821, EC 3.1.6.13). Catalysed by iduronate 2-sulfatase: IDS.
(3) (GalNAc)2 (GlcA)1 (LIdoA)1 (S)2 => (GalNAc)2 (GlcA)1 (S)2. G13042 + H2O <=> G12336 + L-Iduronic acid (R07822, EC 3.2.1.76). Catalysed by L-iduronidase: IDUA.
(4) (GalNAc)2 (GlcA)1 (S)2 => (GalNAc)2 (GlcA)1 (S)1. G12336 + H2O <=> G13043 + Sulfate (R07823, EC 3.1.6.12). Catalysed by arylsulfatase B: ARSB (129492722).
(5) (GalNAc)2 (GlcA)1 (S)1 => DWA-2. G13043 + H2O <=> DWA-2 + N-Acetylgalactosamine (R07824, EC 3.2.1.35). Catalysed by hyaluronoglucosaminidase: HYAL2 (129481172), HYAL1 (129481221), HYAL3 (129481228), HYAL4 (129484020), SPAM1 (129484021), 129484956.

Further reactions
(GalNAc)2 (GlcA)1 (S)2 => DWA-2. G12336 + H2O <=> DWA-2 + N-Acetylgalactosamine 4-sulfate (R07825, EC 3.2.1.35). Catalysed by hyaluronoglucosaminidase: HYAL2, HYAL1, HYAL3, HYAL4, SPAM1, 129484956.
Hyaluronic acid => (GlcA)2 (GlcNAc)2. Hyaluronic acid + H2O <=> Hyaluronic acid + G00526 (R10905, EC 3.2.1.35). Catalysed by hyaluronoglucosaminidase: HYAL2, HYAL1, HYAL3, HYAL4, SPAM1, 129484956.
(GlcA)2 (GlcNAc)2 => (GlcA)1 (GlcNAc)2. G00526 + H2O <=> G00711 + D-Glucuronate (R10830, EC 3.2.1.31). Catalysed by beta-glucuronidase: 129467508, GUSB, 129489816, 129490714.

The pathway described above: Glycosaminoglycan degradation - Symphalangus syndactylus (siamang)
KEGG pathway ssyn00531
Class: Metabolism > Glycan biosynthesis and metabolism

Modules complete in this genome
Dermatan sulfate degradation (M00076)
Chondroitin sulfate degradation (M00077)
Heparan sulfate degradation (M00078)
Keratan sulfate degradation (M00079)
